A KEGG organism pathway
Organism: Prescottella soli (Prokaryotes > Bacteria > Actinomycetota > Prescottella)
Genes are placed on KEGG's reference pathway by orthology. The organism may not use every step.
Only part of this genome's gene assignments is listed here.

## Genes
  ffs (ABI214_12075): signal recognition particle 4.5S RNA [K01983]
  secA (ABI214_21580): preprotein translocase subunit SecA [K03070; EC 7.4.2.8]
  secE (ABI214_19515): preprotein translocase subunit SecE [K03073]
  secF (ABI214_03280): preprotein translocase subunit SecF [K03074]
  secG (ABI214_02805): preprotein translocase subunit SecG [K03075]
  secY (ABI214_20200): preprotein translocase subunit SecY [K03076]
  lepB (ABI214_04935): signal peptidase I [K03100; EC 3.4.21.89]
  lspA (ABI214_24790): signal peptidase II [K03101; EC 3.4.23.36]
  ffh (ABI214_22925): signal recognition particle subunit SRP54 [K03106; EC 3.6.5.4]
  ftsY (ABI214_22905): fused signal recognition particle receptor [K03110]
  tatA (ABI214_02135): sec-independent protein translocase protein TatA [K03116]
  tatB (ABI214_05920): sec-independent protein translocase protein TatB [K03117]
  tatC (ABI214_02130): sec-independent protein translocase protein TatC [K03118]
  yajC (ABI214_03290): preprotein translocase subunit YajC [K03210]
  yidC (ABI214_14000): YidC/Oxa1 family membrane protein insertase [K03217]
  yidC (ABI214_22945): YidC/Oxa1 family membrane protein insertase [K03217]

The pathway described above: Protein export - Prescottella soli
KEGG pathway psow03060
Class: Genetic Information Processing > Folding, sorting and degradation
